Organism: Mesoplasma florum W37, genome GCF_000479355.1 (Mycoplasmota); 2 of 12 orthologous groups of one pathway present.

- ArgA, N-acetylglutamate synthase (COG1246; EC 2.3.1.1): MFLW37_RS02450 (WP_023025901.1, 184 aa)
  L-glutamate + acetyl-CoA = N-acetyl-L-glutamate + CoA + H(+)
- ArgE, Acetylornithine deacetylase (COG0624; EC 3.5.1.16): MFLW37_RS02380 (WP_023025879.1, 450 aa)
  N(2)-acetyl-L-ornithine + H2O = L-ornithine + acetate
Not found in this genome: ArgJ (COG1364), ArgB (COG0548), ArgC (COG0002), ArgD (COG0160), ArgD (COG4992), CarA (COG0505), CarB (COG0458), ArgF (COG0078), ArgG (COG0137), ArgH (COG0165)

Pathway or system: Arginine biosynthesis.
